Organism: Krasilnikovia cinnamomea. Proteins placed by automatic annotation (unreviewed entries).

Sub-pathway: dUMP from dCTP
Step 1 of 1: dCTP deaminase (dUMP-forming) (EC 3.5.4.30). Genes: dcd (EV385_2742, A0A4Q7ZL70)
  dCTP + 2 H2O = dUMP + NH4(+) + diphosphate [RHEA:19205]

Sub-pathway: dUMP from dCTP (dUTP route)
Step 2 of 2: dUTP diphosphatase (EC 3.6.1.23). Genes: dut (EV385_1354, A0A4Q7ZGV9)
  dUTP + H2O = dUMP + diphosphate + H(+) [RHEA:10248]

Pathway: dUMP biosynthesis (pyrimidine metabolism) in Krasilnikovia cinnamomea.
